Glycine, serine, alanine, and threonine metabolism in Paeniclostridium sordellii R32921
Subsystem of AGORA2 Paeniclostridium sordellii R32921, a genome-scale metabolic model of Paeniclostridium sordellii R32921, version 2.01. It holds 11 reactions and 13 genes.
Reactions are grouped by the subsystem they have in other AGORA2 strains.

- L-Aspartate 4-semialdehyde + NADP+ + phosphate <=> 4-Phospho-L-aspartate + H+ + NADPH in the cytoplasm. aspartate-semialdehyde dehydrogenase (EC 1.2.1.11), encoded by Paeniclostridium_sordellii_R32921__.RAST.CDS.2130.
- L-aspartate + ATP <=> 4-Phospho-L-aspartate + ADP in the cytoplasm. aspartate kinase (EC 2.7.2.4), encoded by Paeniclostridium_sordellii_R32921__.RAST.CDS.2262.
- H2O + O-Phospho-L-serine => phosphate + L-serine in the cytoplasm. Phosphoserine Phosphatase (L-Serine) (EC 3.1.3.3), encoded by Paeniclostridium_sordellii_R32921__.RAST.CDS.371 or Paeniclostridium_sordellii_R32921__.RAST.CDS.3073 or Paeniclostridium_sordellii_R32921__.RAST.CDS.372.
- L-serine + 5,6,7,8-Tetrahydrofolate <=> Glycine + H2O + 5,10-Methylenetetrahydrofolate in the cytoplasm. Glycine Hydroxymethyltransferase, Reversible (EC 2.1.2.1), encoded by Paeniclostridium_sordellii_R32921__.RAST.CDS.2798.
- Glycine + H+ + Lipoylprotein => S-Aminomethyldihydrolipoylprotein + CO2 in the cytoplasm. glycine-cleavage complex (EC 1.4.4.2), encoded by Paeniclostridium_sordellii_R32921__.RAST.CDS.2021 or Paeniclostridium_sordellii_R32921__.RAST.CDS.2022.
- S-Aminomethyldihydrolipoylprotein + 5,6,7,8-Tetrahydrofolate => Dihydrolipolprotein + 5,10-Methylenetetrahydrofolate + Ammonium in the cytoplasm. glycine cleavage complex (EC 2.1.2.10), encoded by Paeniclostridium_sordellii_R32921__.RAST.CDS.2867 and unknown gene.
- Dihydrolipolprotein + NAD+ => H+ + Lipoylprotein + NADH in the cytoplasm. glycine-cleavage complex (EC 1.8.1.4), encoded by Paeniclostridium_sordellii_R32921__.RAST.CDS.2873 or (Paeniclostridium_sordellii_R32921__.RAST.CDS.2867 and unknown gene) or (Paeniclostridium_sordellii_R32921__.RAST.CDS.2021 and Paeniclostridium_sordellii_R32921__.RAST.CDS.2867 and Paeniclostridium_sordellii_R32921__.RAST.CDS.2022).
- Acetyl-CoA + Glycine <=> L-2-amino-3-oxobutanoic acid + CoA in the cytoplasm. glycine C-acetyltransferase (EC 2.3.1.29), encoded by Paeniclostridium_sordellii_R32921__.RAST.CDS.3142.
- NAD+ + L-threonine => L-2-amino-3-oxobutanoic acid + H+ + NADH in the cytoplasm. L-threonine dehydrogenase (EC 1.1.1.103), encoded by Paeniclostridium_sordellii_R32921__.RAST.CDS.3141.
- L-threonine => 2-Oxobutanoate + Ammonium in the cytoplasm. L-Threonine Deaminase (EC 4.3.1.19), encoded by Paeniclostridium_sordellii_R32921__.RAST.CDS.2489.
- 2-Oxobutanoate + CoA + NAD+ => CO2 + NADH + Propanoyl-CoA in the cytoplasm. 2-Oxobutanoate Dehydrogenase, Cytosolic, no gene assigned.

Genes: Paeniclostridium_sordellii_R32921__.RAST.CDS.2130, Paeniclostridium_sordellii_R32921__.RAST.CDS.2262, Paeniclostridium_sordellii_R32921__.RAST.CDS.2021, Paeniclostridium_sordellii_R32921__.RAST.CDS.2022, Paeniclostridium_sordellii_R32921__.RAST.CDS.2867, Paeniclostridium_sordellii_R32921__.RAST.CDS.2873, Paeniclostridium_sordellii_R32921__.RAST.CDS.2798, Paeniclostridium_sordellii_R32921__.RAST.CDS.3142, Paeniclostridium_sordellii_R32921__.RAST.CDS.371, Paeniclostridium_sordellii_R32921__.RAST.CDS.3073, Paeniclostridium_sordellii_R32921__.RAST.CDS.372, Paeniclostridium_sordellii_R32921__.RAST.CDS.3141, Paeniclostridium_sordellii_R32921__.RAST.CDS.2489